Organism: Triticum dicoccoides
Source: MapMan bin assignment (PLAZA 5.0)

Subgroup 1 (11):
- LOC119310744 (heat shock protein 81-3)
- TRIDC2AG003590
- LOC119310397 (heat shock protein 90-5, chloroplastic-like)
- LOC119329636 (heat shock protein 81-1)
- LOC119307947 (heat shock protein 90-6, mitochondrial-like)
- TRIDC5AG039220
- TRIDC7AG074030
- LOC119301997 (heat shock protein 81-3-like)
- LOC119361852 (heat shock protein 83)
- LOC119336656 (heat shock protein 81-1)
- LOC119300617 (heat shock protein 90-6, mitochondrial-like)

Subgroup 2 (7):
- LOC119287148 (co-chaperone protein p23-2-like)
- LOC119335724 (uncharacterized protein OsI_027940-like)
- TRIDC1AG006950
- TRIDC1BG008940
- TRIDC4AG022330
- TRIDC4BG002400
- TRIDC4BG030130

Subgroup 3 (2):
- LOC119276321 (protein SGT1 homolog)
- TRIDC3AG033830

MapMan bin: Protein homeostasis > protein quality control > Hsp90 chaperone system
Identifier: 19.1.6
Parent bin: Protein homeostasis > protein quality control
Child terms with annotated genes: Protein homeostasis > protein quality control > Hsp90 chaperone system > chaperone (Hsp90) (11); Protein homeostasis > protein quality control > Hsp90 chaperone system > Hsp90-co-chaperone (P23) (7); Protein homeostasis > protein quality control > Hsp90 chaperone system > Hsp90-co-chaperone (SGT1) (2)
